Methylglyoxal Metabolism in Thiolapillus brandeum Hiromi 1
Subsystem of EMBL GEMs Thiolapillus brandeum Hiromi 1, a genome-scale metabolic model of Thiolapillus brandeum Hiromi 1. It holds 4 reactions and 4 genes.
The model file names no subsystems; reactions are grouped by the subsystem or pathway that their identifiers have in BiGG, VMH, KEGG or MetaCyc, so a group may be only a fragment of its pathway.

reaction | equation | compartment | EC | gene rule | PMID
Methylglyoxal synthase | Dihydroxyacetone phosphate => Methylglyoxal + Phosphate | cytosol | 4.2.3.3 | none (spontaneous) | -
Aldose reductase (methylglyoxal) | H+ + Methylglyoxal + NADPH => Acetol + NADP+ | cytosol | 1.1.1.- | WP_041069599.1 | -
Lactoylglutathione lyase | Reduced glutathione + Methylglyoxal => (R)-S-Lactoylglutathione | cytosol | 4.4.1.5 | WP_041067510.1 or WP_082030688.1 | -
Hydroxyacylglutathione hydrolase | H2O + (R)-S-Lactoylglutathione => Reduced glutathione + H+ + D-Lactate | cytosol | 3.1.2.6 | WP_041071172.1 | -